AGORA2 Actinomyces israelii DSM 43320, a genome-scale metabolic model of Actinomyces israelii DSM 43320: subsystems with one or two reactions

1. Alanyl Aminopeptidase (Cys-Gly), EC 3.4.11.1, 3.4.11.2, 3.4.11.23, 3.4.13.-, 3.4.13.18
   L-cysteinylglycine + H2O -> L-cysteine + Glycine  (cytosol)
   Genes: (O145_RS01380 or O145_RS14790) or O145_RS07675 or O145_RS08315
2. Gamma-glutamyltransferase, EC 2.3.2.2
   L-cysteinylglycine + L-glutamate -> Reduced glutathione + H2O  (cytosol)
Subsystem: Glutathione metabolism

1. biotin-carboxyl-carrier-protein:carbon-dioxide ligase (ADP-forming)
   Holocarboxylase (biotin covalent bound to Lys residue of apoC) + ATP + Bicarbonate -> ADP + Carboxybiotin-carboxyl-carrier protein + H+ + phosphate  (cytosol)
   Genes: unknown gene and O145_RS03045 and unknown gene and O145_RS03045
Subsystem: Biotin metabolism

1. 4-carboxymuconolactone decarboxylase, EC 4.1.1.44
   2-Carboxy-2,5-dihydro-5-oxofuran-2-acetate + H+ -> 5-Oxo-4,5-dihydrofuran-2-acetate + CO2  (cytosol)
   Genes: O145_RS04050 or O145_RS03600
Subsystem: Benzoate degradation

1. NG,NG-Dimethyl-L-arginine dimethylamidohydrolase, EC 3.5.3.18
   NG,NG-Dimethyl-L-arginine + H2O <-> L-citrulline + Dimethylamine  (cytosol)
   Genes: O145_RS04585
2. Peptide-methionine thioredoxin-disulfide S-oxidoreductase
   H2O + Peptide-L-methionine + Oxidized thioredoxin <-> Peptide-L-methionine (R)-S-oxide + Reduced thioredoxin  (cytosol)
   Genes: O145_RS03420
Subsystem: Others

1. Glucose-1-Phosphate Thymidylyltransferase, EC 2.7.7.24
   dTTP + D-Glucose 1-phosphate + H+ -> dTDP-glucose(2-) + Diphosphate  (cytosol)
   Genes: O145_RS07180
2. DTDPglucose 4, 6-Dehydratase, EC 4.2.1.46
   dTDP-glucose(2-) -> dTDP-4-dehydro-6-deoxy-alpha-D-glucose(2-) + H2O  (cytosol)
   Genes: O145_RS07260
Subsystem: Nucleotide sugar metabolism

1. glucarate dehydratase, EC 4.2.1.40
   D-glucarate(2-) -> 5-Dehydro-4-deoxy-D-glucarate + H2O  (cytosol)
   Genes: O145_RS00370
2. D-glucarate hydro-lyase, EC 4.2.1.40
   D-glucarate(2-) -> 2-Dehydro-3-deoxy-D-glucarate + H2O  (cytosol)
   Genes: O145_RS00370
Subsystem: Ascorbate and aldarate metabolism

1. Glucosyltransferase IV, reversible, EC 2.4.1.-
   phosphate + Sucrose <-> D-Fructose + D-Glucose 1-phosphate  (cytosol)
   Genes: O145_RS12600
2. dTDP-4-dehydrorhamnose reductase, reversible, EC 1.1.1.133
   dTDP-4-dehydro-6-deoxy-L-mannose(2-) + H+ + NADPH <-> dTDP-L-rhamnose + NADP+  (cytosol)
   Genes: O145_RS07230
Subsystem: Lipopolysaccharide biosynthesis

1. glutamyl-tRNA reductase, EC 1.2.1.70
   L-Glutamyl-tRNA(Glu) + H+ + NADPH -> L-Glutamate 1-semialdehyde + NADP+ + tRNA (Glu)  (cytosol)
   Genes: O145_RS05920
2. Glutamyl-tRNA synthetase, EC 6.1.1.17
   ATP + L-glutamate + tRNA (Glu) -> AMP + L-Glutamyl-tRNA(Glu) + Diphosphate  (cytosol)
   Genes: O145_RS15635
Subsystem: tRNA Charging

1. GTP Cyclohydrolase I, EC 3.5.4.16
   GTP + H2O -> 7,8-dihydroneopterin 3-triphosphate(4-) + Formate + H+  (cytosol)
   Genes: O145_RS10120
Subsystem: Tetrahydrobiopterin metabolism

1. Carboxylic Acid Dissociation, EC 4.2.1.1
   CO2 + H2O <-> H+ + Bicarbonate  (cytosol)
Subsystem: Miscellaneous

1. Nitrous-oxide:(acceptor) oxidoreductase (NO-forming), EC 1.7.2.5
   Menaquinol 8 [cytosol] + 2 Nitric oxide [extracellular space] <-> H2O [extracellular space] + Menaquinone 8 [cytosol] + Nitrous oxide [extracellular space]
   Genes: O145_RS05475
Subsystem: Nitrogen metabolism

1. Inorganic Diphosphatase, EC 3.6.1.1
   H2O + Diphosphate -> H+ + 2 phosphate  (cytosol)
   Genes: O145_RS10170
Subsystem: Oxidative phosphorylation

1. Acetyl-CoA:acetoacetyl-CoA transferase, alpha subunit (EC 2.8.3.8), EC 2.8.3.-
   Naphthyl-2-methyl-succinic acid + Succinyl-CoA <-> Naphthyl-2-methyl-succinyl-CoA + Succinate  (cytosol)
   Genes: O145_RS13295 and unknown gene
Subsystem: Naphthalene degradation

1. Superoxide Dismutase, EC 1.15.1.1
   2 H+ + 2 superoxide -> Hydrogen peroxide + O2  (cytosol)
   Genes: O145_RS00475
2. hydrogen peroxide reductase (thioredoxin), EC 1.11.1.7
   Hydrogen peroxide + Reduced thioredoxin -> 2 H2O + Oxidized thioredoxin  (cytosol)
   Genes: O145_RS12715 or O145_RS04295
Subsystem: ROS detoxification

1. Thioredoxin reductase (EC 1.8.1.9)
   H+ + NADPH + Oxidized thioredoxin <-> NADP+ + Reduced thioredoxin  (cytosol)
   Genes: O145_RS04300 or O145_RS11795
Subsystem: Sulfur metabolism